# Pentose and glucuronate interconversions - Phaeobacter piscinae
KEGG pathway ppic00040
Organism: Phaeobacter piscinae (Prokaryotes > Bacteria > Alphaproteobacteria > Phaeobacter)
Genes are placed on KEGG's reference pathway by orthology. The organism may not use every step.
Class: Metabolism > Carbohydrate metabolism

Reactions:
UDP-glucose <=> UDP-glucuronate. UDP-glucose + H2O + 2 NAD+ <=> UDP-glucuronate + 2 NADH + 2 H+ (R00286, EC 1.1.1.22). Catalysed by UDPglucose 6-dehydrogenase: ugd (PhaeoP14_03846).
D-Xylulose <=> D-Xylulose 5-phosphate. ATP + D-Xylulose <=> ADP + D-Xylulose 5-phosphate (R01639, EC 2.7.1.17). Catalysed by xylulokinase: PhaeoP14_01304.
D-Glucose 1-phosphate => UDP-glucose. UTP + D-Glucose 1-phosphate <=> Diphosphate + UDP-glucose (R00289, EC 2.7.7.9). Catalysed by UTP--glucose-1-phosphate uridylyltransferase: celA (PhaeoP14_03255).
2,5-Dioxopentanoate => 2-Oxoglutarate. 2,5-Dioxopentanoate + NAD+ + H2O <=> 2-Oxoglutarate + NADH + H+ (R11768, EC 1.2.1.-). Catalysed by alpha-ketoglutaric semialdehyde dehydrogenase: PhaeoP14_00435, PhaeoP14_03597.
D-Xylose <=> D-Xylulose (R01432, EC 5.3.1.5). Catalysed by xylose isomerase: xylA (PhaeoP14_01303).
D-Ribulose 5-phosphate <=> D-Xylulose 5-phosphate (R01529, EC 5.1.3.1). Catalysed by ribulose-phosphate 3-epimerase: rpe (PhaeoP14_00334).
D-Ribulose 1-phosphate <=> Glycerone phosphate + Glycolaldehyde (R12696, EC 4.1.2.17). Catalysed by L-fuculose-phosphate aldolase: PhaeoP14_01527.
